Organism: Ricinus communis
Source: CastorbeanCyc enzyme list, placed on PMN pathways by enzyme name (computationally predicted pathway/genome database)

Reaction steps:
1. S-adenosyl-L-methionine + chloride => S-adenosyl-L-homocysteine + methyl chloride (EC 2.1.1.165)
   no enzyme is linked to this step in the database
2. S-adenosyl-L-methionine + iodide => S-adenosyl-L-homocysteine + methyl iodide (EC 2.1.1.165)
   enzyme: halide ion methyltransferase, encoded by 30042.T000021
3. S-adenosyl-L-methionine + bromide => S-adenosyl-L-homocysteine + methyl bromide (EC 2.1.1.165)
   no enzyme is linked to this step in the database
   follows step 1

Genes (1): 30042.T000021

This is the pathway methylhalides biosynthesis (plants)

Identifier: PWY-6730
Synonyms: biogenesis of methylhalides (plants)
Pathway class: Other Biosynthesis
Evidence in the reference record: computational

Summary (from the reference record of this pathway):
In recent years the destruction of the ozone layer due to the action of halogen radicals and its negative effects on earth has occupied scientific and popular imagination. Methyl halides from biogenic emissions are the main transporters of halogen radicals from the atmosphere to stratosphere. Of the halides, methyl chloride is the most abundant and is released from specific fungi and plants and by the burning of biomass. methyl bromide, which was extensively used as a soil fumigant and is known to strongly deplete stratospheric ozone, has been prohibited in recent times, but is produced by some marine organisms. methyl iodide has lesser half life that methyl chloride and methyl bromide but is known to affect the formation of marine aerosol formation and cloud condensation nuclei [PMID 10508052]. The anthropogenic, marine and terrestrial biogenic sources of halides are known [PMID 11791711, 10508052], but the mechanisms of biosynthesis are poorly understood. The enzymes involved are halide ion methyltransferase (HMT) and halide/thiol methyltransferase (HTMT). Several flowering plant families are involved in the formation of methyl halides [PMID 2371563, 7721844].
